EMBL GEMs Actinomadura kijaniata NBRC 14229: Glycine, serine and threonine metabolism
Organism: Actinomadura kijaniata NBRC 14229
4 reactions and 7 genes.
The model file names no subsystems; reactions are grouped by the subsystem or pathway that their identifiers have in BiGG, VMH, KEGG or MetaCyc, so a group may be only a fragment of its pathway.

reaction | equation | compartment | EC | gene rule | PMID
BETALDHx: Betaine-aldehyde dehydrogenase | Betaine aldehyde + H2O + NAD+ -> Glycine betaine + 2 H+ + NADH | cytosol | 1.2.1.8 | WP_067813895.1 or WP_067831781.1 or WP_067831784.1 or WP_067833069.1 | -
CYS: L-cysteine | Hydrogen sulfide + L-Serine -> L-Cysteine + H2O | cytosol | 4.2.1.22 | WP_067811173.1 | -
GCCa: Glycine-cleavage complex | Glycine + H+ + Lipoylprotein -> CO2 + S Aminomethyldihydrolipoylprotein | cytosol | 1.4.4.2 | WP_067831820.1 | -
SER_AL: SER AL | L-Serine -> H+ + Pyruvate + Ammonia | cytosol | 4.3.1.19 | WP_084000124.1 | -

Genes: WP_067813895.1, WP_067831781.1, WP_067831784.1, WP_067833069.1, WP_067811173.1, WP_067831820.1, WP_084000124.1